L-serine biosynthesis in Haloarchaeobius iranensis

Class: Amino-acid biosynthesis. Proteins placed by automatic annotation (unreviewed entries).

Sub-pathway: L-serine from 3-phospho-D-glycerate
Step 1 of 3: phosphoglycerate dehydrogenase (EC 1.1.1.95). Genes: SAMN05192554_106154 (A0A1G9VL25)
  (2R)-3-phosphoglycerate + NAD(+) = 3-phosphooxypyruvate + NADH + H(+) [RHEA:12641]

Not placed at a step:
Other members. Genes: SAMN05192554_10695 (A0A1G9VG75)
